Pathway: Lysine biosynthesis - Escherichia albertii
KEGG pathway eal00300
Organism: Escherichia albertii (Prokaryotes > Bacteria > Enterobacteria > Escherichia)
Projected from a reference pathway through KEGG orthologs, so not all of it need apply to this organism.
Class: Metabolism > Amino acid metabolism

Lysine biosynthesis, succinyl-DAP pathway, aspartate => lysine (module M00016, complete in this genome):
1) L-Aspartate => 4-Phospho-L-aspartate. ATP + L-Aspartate <=> ADP + 4-Phospho-L-aspartate (R00480, EC 2.7.2.4). Catalysed by aspartate kinase: lysC (EAKF1_ch1887); bifunctional aspartokinase / homoserine dehydrogenase 1: thrA (EAKF1_ch1421c); bifunctional aspartokinase / homoserine dehydrogenase 2: metL (EAKF1_ch1973c).
2) 4-Phospho-L-aspartate => L-Aspartate 4-semialdehyde. L-Aspartate 4-semialdehyde + Orthophosphate + NADP+ <=> 4-Phospho-L-aspartate + NADPH + H+ (R02291, EC 1.2.1.11). Catalysed by aspartate-semialdehyde dehydrogenase: asd (EAKF1_ch2526).
3) L-Aspartate 4-semialdehyde => (2S,4S)-4-Hydroxy-2,3,4,5-tetrahydrodipicolinate. L-Aspartate 4-semialdehyde + Pyruvate <=> (2S,4S)-4-Hydroxy-2,3,4,5-tetrahydrodipicolinate + H2O (R10147, EC 4.3.3.7). Catalysed by 4-hydroxy-tetrahydrodipicolinate synthase: dapA (EAKF1_ch2495c), EAKF1_ch3529.
4) (2S,4S)-4-Hydroxy-2,3,4,5-tetrahydrodipicolinate => 2,3,4,5-Tetrahydrodipicolinate. 2,3,4,5-Tetrahydrodipicolinate + NAD+ + H2O <=> (2S,4S)-4-Hydroxy-2,3,4,5-tetrahydrodipicolinate + NADH + H+ (R04198, EC 1.17.1.8). Catalysed by 4-hydroxy-tetrahydrodipicolinate reductase: dapB (EAKF1_ch1392c). Alternatively: 2,3,4,5-Tetrahydrodipicolinate + NADP+ + H2O <=> (2S,4S)-4-Hydroxy-2,3,4,5-tetrahydrodipicolinate + NADPH + H+ (R04199, EC 1.17.1.8). Catalysed by 4-hydroxy-tetrahydrodipicolinate reductase: dapB.
5) 2,3,4,5-Tetrahydrodipicolinate => N-Succinyl-2-L-amino-6-oxoheptanedioate. Succinyl-CoA + 2,3,4,5-Tetrahydrodipicolinate + H2O <=> CoA + N-Succinyl-2-L-amino-6-oxoheptanedioate (R04365, EC 2.3.1.117). Catalysed by 2,3,4,5-tetrahydropyridine-2,6-dicarboxylate N-succinyltransferase: dapD (EAKF1_ch1248).
6) N-Succinyl-2-L-amino-6-oxoheptanedioate <=> N-Succinyl-LL-2,6-diaminoheptanedioate. N-Succinyl-LL-2,6-diaminoheptanedioate + 2-Oxoglutarate <=> N-Succinyl-2-L-amino-6-oxoheptanedioate + L-Glutamate (R04475, EC 2.6.1.17). Catalysed by acetylornithine/N-succinyldiaminopimelate aminotransferase: argD (EAKF1_ch2605).
7) N-Succinyl-LL-2,6-diaminoheptanedioate => LL-2,6-Diaminoheptanedioate. N-Succinyl-LL-2,6-diaminoheptanedioate + H2O <=> Succinate + LL-2,6-Diaminoheptanedioate (R02734, EC 3.5.1.18). Catalysed by succinyl-diaminopimelate desuccinylase: dapE (EAKF1_ch3536c).
8) LL-2,6-Diaminoheptanedioate <=> meso-2,6-Diaminoheptanedioate (R02735, EC 5.1.1.7). Catalysed by diaminopimelate epimerase: dapF (EAKF1_ch2130c).
9) meso-2,6-Diaminoheptanedioate => L-Lysine. meso-2,6-Diaminoheptanedioate <=> L-Lysine + CO2 (R00451, EC 4.1.1.20). Catalysed by diaminopimelate decarboxylase: lysA (EAKF1_ch3178).

Further reactions:
- meso-2,6-Diaminoheptanedioate => UDP-N-acetylmuramoyl-L-alanyl-gamma-D-glutamyl-meso-2,6-diaminopimelate. ATP + UDP-N-acetylmuramoyl-L-alanyl-D-glutamate + meso-2,6-Diaminoheptanedioate <=> ADP + Orthophosphate + UDP-N-acetylmuramoyl-L-alanyl-gamma-D-glutamyl-meso-2,6-diaminopimelate (R02788, EC 6.3.2.13). Catalysed by UDP-N-acetylmuramoyl-L-alanyl-D-glutamate--2,6-diaminopimelate ligase: murE (EAKF1_ch1336c).
- UDP-N-acetylmuramoyl-L-alanyl-gamma-D-glutamyl-meso-2,6-diaminopimelate => UDP-N-acetylmuramoyl-L-alanyl-D-glutamyl-6-carboxy-L-lysyl-D-alanyl-D-alanine. ATP + UDP-N-acetylmuramoyl-L-alanyl-gamma-D-glutamyl-meso-2,6-diaminopimelate + D-Alanyl-D-alanine <=> ADP + Orthophosphate + UDP-N-acetylmuramoyl-L-alanyl-D-glutamyl-6-carboxy-L-lysyl-D-alanyl-D-alanine (R04617, EC 6.3.2.10). Catalysed by UDP-N-acetylmuramoyl-tripeptide--D-alanyl-D-alanine ligase: murF (EAKF1_ch1335c).
- L-Homoserine <=> L-Aspartate 4-semialdehyde. L-Homoserine + NAD+ <=> L-Aspartate 4-semialdehyde + NADH + H+ (R01773, EC 1.1.1.3). Catalysed by bifunctional aspartokinase / homoserine dehydrogenase 1: thrA; bifunctional aspartokinase / homoserine dehydrogenase 2: metL.
- L-Homoserine <=> L-Aspartate 4-semialdehyde. L-Homoserine + NADP+ <=> L-Aspartate 4-semialdehyde + NADPH + H+ (R01775, EC 1.1.1.3). Catalysed by bifunctional aspartokinase / homoserine dehydrogenase 1: thrA; bifunctional aspartokinase / homoserine dehydrogenase 2: metL.

Compounds on the reference map, across all species:
Acetyl-CoA; 2-Oxoglutarate; L-Lysine; L-Aspartate; L-Homoserine; 2-Oxoadipate; L-Aspartate 4-semialdehyde; N6-(L-1,3-Dicarboxypropyl)-L-lysine; LL-2,6-Diaminoheptanedioate; meso-2,6-Diaminoheptanedioate; L-2-Aminoadipate; (R)-2-Hydroxybutane-1,2,4-tricarboxylate; 4-Phospho-L-aspartate; L-2-Amino-6-oxoheptanedioate; 2,3,4,5-Tetrahydrodipicolinate; (Z)-But-1-ene-1,2,4-tricarboxylate; L-2-Aminoadipate 6-semialdehyde; N6-Acetyl-LL-2,6-diaminoheptanedioate; N-Succinyl-LL-2,6-diaminoheptanedioate; N-Succinyl-2-L-amino-6-oxoheptanedioate; UDP-N-acetylmuramoyl-L-alanyl-gamma-D-glutamyl-meso-2,6-diaminopimelate; UDP-N-acetylmuramoyl-L-alanyl-D-glutamyl-6-carboxy-L-lysyl-D-alanyl-D-alanine; alpha-Aminoadipoyl-S-acyl enzyme; N-Acetyl-L-2-amino-6-oxopimelate; L-2-Aminoadipate adenylate; Homoisocitrate; L-Pyrrolysine; LysW-gamma-L-alpha-aminoadipate; LysW-gamma-L-alpha-aminoadipyl 6-phosphate; LysW-gamma-L-alpha-aminoadipate 6-semialdehyde; LysW-gamma-L-lysine; (2S,4S)-4-Hydroxy-2,3,4,5-tetrahydrodipicolinate; (2R,3R)-3-Methylornithine; (2R,3R)-3-Methylornithinyl-N6-lysine; (2R,3R)-3-Methylglutamyl-5-semialdehyde-N6-lysine

Modules complete in this genome:
- Lysine biosynthesis, succinyl-DAP pathway, aspartate => lysine (M00016)

Related pathways:
- Glycolysis / Gluconeogenesis; Citrate cycle (TCA cycle); Alanine, aspartate and glutamate metabolism; Glycine, serine and threonine metabolism; Lysine degradation; Peptidoglycan biosynthesis; Pyruvate metabolism
